# Methane metabolism - Rugamonas sp. DEMB1
KEGG pathway rug00680
Organism: Rugamonas sp. DEMB1 (Prokaryotes > Bacteria > Betaproteobacteria > Rugamonas)
The steps and any description are KEGG's general ones. This genome's genes are matched to them by orthology.
Class: Metabolism > Energy metabolism

Methane is metabolized principally by methanotrophs and methanogens in the global carbon cycle. Methanotrophs consume methane as the only source of carbon, while methanogens produce methane as a metabolic byproduct. Methylotrophs, which are microorganisms that can obtain energy for growth by oxidizing one-carbon compounds, such as methanol and methane, are situated between methanotrophs and methanogens. Methanogens can obtain energy for growth by converting a limited number of substrates to methane under anaerobic conditions. Three types of methanogenic pathways are known: CO2 to methane, methanol to methane, and acetate to methane. Methanogens use 2-mercaptoethanesulfonate (CoM; coenzyme M) as the terminal methyl carrier in methanogenesis and have four enzymes for CoM biosynthesis. Coenzyme B-Coenzyme M heterodisulfide reductase (Hdr), requiring for the final reaction steps of methanogenic pathway, is divided into two types: cytoplasmic HdrABC in most methanogens and membrane-bound HdrED in Methanosarcina species. In methanotrophs and methyltrophs methane is oxidized to form formaldehyde, which is at the diverging point for further oxidation to CO2 for energy source and assimilation for biosynthesis. There are three pathways that convert formaldehyde to C2 or C3 compounds: serine pathway, ribulose monophosphate pathway, and xylulose monophosphate pathway. The first two pathways are found in prokaryotes and the third is found in yeast. As a special case of methylotrophs, various amines can be used as carbon sources in trimethylamine metabolism.

Formaldehyde assimilation, xylulose monophosphate pathway (module M00344, partly present):
Step 1: Formaldehyde => Glycerone. Reaction R01440. No gene is listed for this step.
Step 2: Glycerone => Glycerone phosphate. Reaction R01011. No gene is listed for this step.
Step 3: Glycerone phosphate <=> D-Fructose 1,6-bisphosphate. D-Fructose 1,6-bisphosphate <=> Glycerone phosphate + D-Glyceraldehyde 3-phosphate (R01068, EC 4.1.2.13). Catalysed by fructose-bisphosphate aldolase, class II: fba (QC826_01605).
Step 4: D-Fructose 1,6-bisphosphate => D-Fructose 6-phosphate. D-Fructose 1,6-bisphosphate + H2O <=> D-Fructose 6-phosphate + Orthophosphate (R00762, EC 3.1.3.11). Catalysed by fructose-1,6-bisphosphatase I: QC826_03970.

Further reactions:
Hydroxypyruvate => D-Glycerate. D-Glycerate + NAD+ <=> Hydroxypyruvate + NADH + H+ (R01388, EC 1.1.1.29). Catalysed by glycerate dehydrogenase: QC826_10070.
D-Glycerate => 2-Phospho-D-glycerate. D-Glycerate + ATP <=> 2-Phospho-D-glycerate + ADP (R08572, EC 2.7.1.165). Catalysed by glycerate 2-kinase: QC826_10730, QC826_14330.
2-Phospho-D-glycerate <=> Phosphoenolpyruvate. 2-Phospho-D-glycerate <=> Phosphoenolpyruvate + H2O (R00658, EC 4.2.1.11). Catalysed by enolase 1/2/3: eno (QC826_05950).
Acetate <=> Acetyl phosphate. ATP + Acetate <=> ADP + Acetyl phosphate (R00315, EC 2.7.2.1). Catalysed by acetate kinase: QC826_17515.
Acetyl phosphate <=> Acetyl-CoA. Acetyl-CoA + Orthophosphate <=> CoA + Acetyl phosphate (R00230, EC 2.3.1.8). Catalysed by phosphate acetyltransferase: QC826_17510.
Acetate <=> Acetyl-CoA. ATP + Acetate + CoA <=> AMP + Diphosphate + Acetyl-CoA (R00235, EC 6.2.1.1). Catalysed by acetyl-CoA synthetase: acs (QC826_22845).
D-Fructose 6-phosphate => D-Fructose 1,6-bisphosphate. ATP + D-Fructose 6-phosphate <=> ADP + D-Fructose 1,6-bisphosphate (R00756, EC 2.7.1.11). Catalysed by ATP-dependent phosphofructokinase / diphosphate-dependent phosphofructokinase: QC826_01470.
O-Phospho-L-serine => L-Serine. O-Phospho-L-serine + H2O <=> L-Serine + Orthophosphate (R00582, EC 3.1.3.3). Catalysed by phosphoserine phosphatase: serB (QC826_11550); phosphoserine / homoserine phosphotransferase: thrH (QC826_29770).
2-Phospho-D-glycerate <=> 3-Phospho-D-glycerate (R01518, EC 5.4.2.11). Catalysed by 2,3-bisphosphoglycerate-dependent phosphoglycerate mutase: gpmA (QC826_28095).
Pyruvate => Phosphoenolpyruvate. ATP + Pyruvate + H2O <=> AMP + Phosphoenolpyruvate + Orthophosphate (R00199, EC 2.7.9.2). Catalysed by pyruvate, water dikinase: ppsA (QC826_16220).
S-(Hydroxymethyl)glutathione => S-Formylglutathione. S-(Hydroxymethyl)glutathione + NAD+ <=> S-Formylglutathione + NADH + H+ (R06983, EC 1.1.1.284). Catalysed by S-(hydroxymethyl)glutathione dehydrogenase / alcohol dehydrogenase: QC826_24670.
S-Formylglutathione => Formate. S-Formylglutathione + H2O <=> Formate + Glutathione (R00527, EC 3.1.2.12). Catalysed by S-formylglutathione hydrolase: fghA (QC826_17295).
